Complex: Predicted complex AHCY-ANKRD40-C1orf50-C1orf94 and others
Organism: Homo sapiens
Complex Portal accession: CPX-20123

Components:
- LTA (Lymphotoxin-alpha, UniProt P01374)
- AHCY (Adenosylhomocysteinase, UniProt P23526)
- MSX2 (Homeobox protein MSX-2, UniProt P35548)
- ANKRD40 (Ankyrin repeat domain-containing protein 40, UniProt Q6AI12)
- C1orf94 (Uncharacterized protein C1orf94, UniProt Q6P1W5)
- C1orf50 (Uncharacterized protein C1orf50, UniProt Q9BV19)

hu.MAP: huMAP3_10413.1
Evidence: machine learning method evidence used in automatic assertion (ECO:0008004)